Organism: Nocardia panacis. Proteins placed by automatic annotation (unreviewed entries).

Sub-pathway: dimethylallyl diphosphate from (2E)-4-hydroxy-3-methylbutenyl diphosphate
Step 1 of 1: 4-hydroxy-3-methylbut-2-enyl diphosphate reductase (EC 1.17.7.4). Genes: ispH (D5S18_13560, A0A3A4K8Y3)
  isopentenyl diphosphate + 2 oxidized [2Fe-2S]-[ferredoxin] + H2O = (2E)-4-hydroxy-3-methylbut-2-enyl diphosphate + 2 reduced [2Fe-2S]-[ferredoxin] + 2 H(+) [RHEA:24488]
  dimethylallyl diphosphate + 2 oxidized [2Fe-2S]-[ferredoxin] + H2O = (2E)-4-hydroxy-3-methylbut-2-enyl diphosphate + 2 reduced [2Fe-2S]-[ferredoxin] + 2 H(+) [RHEA:24825]

Sub-pathway: dimethylallyl diphosphate from isopentenyl diphosphate
Step 1 of 1: isopentenyl-diphosphate Delta-isomerase (EC 5.3.3.2). Genes: idi (D5S18_32200, A0A3A4K838)
  isopentenyl diphosphate = dimethylallyl diphosphate [RHEA:23284]

Pathway: dimethylallyl diphosphate biosynthesis (isoprenoid biosynthesis) in Nocardia panacis.
